Aminoacyl-tRNA biosynthesis - Python bivittatus (Burmese python)
KEGG pathway pbi00970
Organism: Python bivittatus (Burmese python) (Eukaryotes > Animals > Reptiles > Squamata)
Projected from a reference pathway through KEGG orthologs, so not all of it need apply to this organism.
Class: Genetic Information Processing > Translation

## Reactions
- L-Tyrosine => L-Tyrosyl-tRNA(Tyr). ATP + L-Tyrosine + tRNA(Tyr) <=> AMP + Diphosphate + L-Tyrosyl-tRNA(Tyr) (R02918, EC 6.1.1.1). Catalysed by tyrosyl-tRNA synthetase: YARS2 (103058690), YARS1 (103060659).
- L-Alanine => L-Alanyl-tRNA. ATP + L-Alanine + tRNA(Ala) <=> AMP + Diphosphate + L-Alanyl-tRNA (R03038, EC 6.1.1.7). Catalysed by alanyl-tRNA synthetase: AARS2 (103048102), AARS1 (103065799).
- L-Arginine => L-Arginyl-tRNA(Arg). ATP + L-Arginine + tRNA(Arg) <=> AMP + Diphosphate + L-Arginyl-tRNA(Arg) (R03646, EC 6.1.1.19). Catalysed by arginyl-tRNA synthetase: RARS2 (103052711), RARS1 (103066590).
- L-Asparagine => L-Asparaginyl-tRNA(Asn). ATP + L-Asparagine + tRNA(Asn) <=> AMP + Diphosphate + L-Asparaginyl-tRNA(Asn) (R03648, EC 6.1.1.22). Catalysed by asparaginyl-tRNA synthetase: NARS1 (103051896), NARS2 (103062018).
- L-Asparaginyl-tRNA(Asn) => L-Aspartyl-tRNA(Asn). L-Asparaginyl-tRNA(Asn) + L-Glutamate + Orthophosphate + ADP <=> L-Aspartyl-tRNA(Asn) + L-Glutamine + ATP + H2O (R04212, EC 6.3.5.6). Catalysed by aspartyl-tRNA(Asn)/glutamyl-tRNA(Gln) amidotransferase subunit A: QRSL1 (103064757); aspartyl-tRNA(Asn)/glutamyl-tRNA(Gln) amidotransferase subunit B: GATB (103052059); aspartyl-tRNA(Asn)/glutamyl-tRNA(Gln) amidotransferase subunit C: GATC (103062824).
- L-Cysteine => L-Cysteinyl-tRNA(Cys). ATP + L-Cysteine + tRNA(Cys) <=> AMP + Diphosphate + L-Cysteinyl-tRNA(Cys) (R03650, EC 6.1.1.16). Catalysed by cysteinyl-tRNA synthetase: CARS2 (103060234), CARS1 (103064125).
- L-Glutamine => Glutaminyl-tRNA. ATP + L-Glutamine + tRNA(Gln) <=> AMP + Diphosphate + Glutaminyl-tRNA (R03652, EC 6.1.1.18). Catalysed by glutaminyl-tRNA synthetase: QARS1 (103058863).
- Glutaminyl-tRNA => L-Glutamyl-tRNA(Gln). Glutaminyl-tRNA + L-Glutamate + Orthophosphate + ADP <=> L-Glutamyl-tRNA(Gln) + L-Glutamine + ATP + H2O (R03905, EC 6.3.5.7). Catalysed by aspartyl-tRNA(Asn)/glutamyl-tRNA(Gln) amidotransferase subunit A: QRSL1; aspartyl-tRNA(Asn)/glutamyl-tRNA(Gln) amidotransferase subunit B: GATB; aspartyl-tRNA(Asn)/glutamyl-tRNA(Gln) amidotransferase subunit C: GATC.
- Glycine => Glycyl-tRNA(Gly). ATP + Glycine + tRNA(Gly) <=> AMP + Diphosphate + Glycyl-tRNA(Gly) (R03654, EC 6.1.1.14). Catalysed by glycyl-tRNA synthetase: GARS1 (103062113).
- L-Histidine => L-Histidyl-tRNA(His). ATP + L-Histidine + tRNA(His) <=> AMP + Diphosphate + L-Histidyl-tRNA(His) (R03655, EC 6.1.1.21). Catalysed by histidyl-tRNA synthetase: HARS1 (103055135), 103055611.
- L-Isoleucine => L-Isoleucyl-tRNA(Ile). ATP + L-Isoleucine + tRNA(Ile) <=> AMP + Diphosphate + L-Isoleucyl-tRNA(Ile) (R03656, EC 6.1.1.5). Catalysed by isoleucyl-tRNA synthetase: IARS2 (103055930), IARS1 (103060739).
- L-Leucine => L-Leucyl-tRNA. ATP + L-Leucine + tRNA(Leu) <=> AMP + Diphosphate + L-Leucyl-tRNA (R03657, EC 6.1.1.4). Catalysed by leucyl-tRNA synthetase: LARS1 (103067098), LARS2 (103068067).
- L-Lysine => L-Lysyl-tRNA. ATP + L-Lysine + tRNA(Lys) <=> AMP + Diphosphate + L-Lysyl-tRNA (R03658, EC 6.1.1.6). Catalysed by lysyl-tRNA synthetase, class II: KARS1 (103062471).
- L-Methionine => L-Methionyl-tRNA. ATP + L-Methionine + tRNA(Met) <=> AMP + Diphosphate + L-Methionyl-tRNA (R03659, EC 6.1.1.10). Catalysed by methionyl-tRNA synthetase: MARS2 (103048634), MARS1 (103049467).
- L-Methionyl-tRNA + 10-Formyltetrahydrofolate <=> Tetrahydrofolate + N-Formylmethionyl-tRNA (R03940, EC 2.1.2.9). Catalysed by methionyl-tRNA formyltransferase: MTFMT (103056709).
- L-Phenylalanine => L-Phenylalanyl-tRNA(Phe). ATP + L-Phenylalanine + tRNA(Phe) <=> AMP + Diphosphate + L-Phenylalanyl-tRNA(Phe) (R03660, EC 6.1.1.20). Catalysed by phenylalanyl-tRNA synthetase alpha chain: FARSA (103057517), FARS2 (103061470); phenylalanyl-tRNA synthetase beta chain: FARSB (103056231).
- L-Proline => L-Prolyl-tRNA(Pro). ATP + L-Proline + tRNA(Pro) <=> AMP + Diphosphate + L-Prolyl-tRNA(Pro) (R03661, EC 6.1.1.15). Catalysed by prolyl-tRNA synthetase: PARS2 (103049628); bifunctional glutamyl/prolyl-tRNA synthetase: EPRS1 (103056731).
- L-Serine => L-Seryl-tRNA(Ser). ATP + L-Serine + tRNA(Ser) <=> AMP + Diphosphate + L-Seryl-tRNA(Ser) (R03662, EC 6.1.1.11). Catalysed by seryl-tRNA synthetase: SARS1 (103055831), SARS2 (103058956).
- L-Threonine => L-Threonyl-tRNA(Thr). ATP + L-Threonine + tRNA(Thr) <=> AMP + Diphosphate + L-Threonyl-tRNA(Thr) (R03663, EC 6.1.1.3). Catalysed by threonyl-tRNA synthetase: TARS1 (103060244), 103063286, TARS3 (103065153).
- L-Tryptophan => L-Tryptophanyl-tRNA(Trp). ATP + L-Tryptophan + tRNA(Trp) <=> AMP + Diphosphate + L-Tryptophanyl-tRNA(Trp) (R03664, EC 6.1.1.2). Catalysed by tryptophanyl-tRNA synthetase: WARS1 (103049348), WARS2 (103055453).
- L-Valine => L-Valyl-tRNA(Val). ATP + L-Valine + tRNA(Val) <=> AMP + Diphosphate + L-Valyl-tRNA(Val) (R03665, EC 6.1.1.9). Catalysed by valyl-tRNA synthetase: VARS2 (103060981), VARS1 (103061278).
- L-Aspartate => L-Aspartyl-tRNA(Asp). tRNA(Asp) + L-Aspartate + ATP <=> L-Aspartyl-tRNA(Asp) + Diphosphate + AMP (R05577, EC 6.1.1.12). Catalysed by aspartyl-tRNA synthetase: DARS2 (103061428); aspartyl-tRNA synthetase: DARS1 (103068044).
- L-Glutamate => L-Glutamyl-tRNA(Glu). tRNA(Glu) + L-Glutamate + ATP <=> L-Glutamyl-tRNA(Glu) + Diphosphate + AMP (R05578, EC 6.1.1.17). Catalysed by glutamyl-tRNA synthetase: EARS2 (103059434); bifunctional glutamyl/prolyl-tRNA synthetase: EPRS1.
- L-Serine => L-Seryl-tRNA(Sec). ATP + L-Serine + tRNA(Sec) <=> AMP + Diphosphate + L-Seryl-tRNA(Sec) (R08218, EC 6.1.1.11). Catalysed by seryl-tRNA synthetase: SARS1, SARS2.
- L-Seryl-tRNA(Sec) => O-Phosphoseryl-tRNA(Sec). L-Seryl-tRNA(Sec) + ATP <=> O-Phosphoseryl-tRNA(Sec) + ADP (R08223, EC 2.7.1.164). Catalysed by O-phosphoseryl-tRNA(Sec) kinase: PSTK (103065614).
- O-Phosphoseryl-tRNA(Sec) => L-Selenocysteinyl-tRNA(Sec). O-Phosphoseryl-tRNA(Sec) + Selenophosphoric acid + H2O <=> L-Selenocysteinyl-tRNA(Sec) + 2 Orthophosphate (R08224, EC 2.9.1.2). Catalysed by O-phospho-L-seryl-tRNASec:L-selenocysteinyl-tRNA synthase: SEPSECS (103065916).
